# RNA polymerase - Eubacterium ventriosum
KEGG pathway evn03020
Organism: Eubacterium ventriosum (Prokaryotes > Bacteria > Clostridia > Eubacterium)
Derived from the reference map by orthology, which does not show that the pathway is active here.
Class: Genetic Information Processing > Transcription

[Genes]
  NQ558_05970: DNA-directed RNA polymerase subunit beta [K03043; EC 2.7.7.6]
  rpoC (NQ558_05975): DNA-directed RNA polymerase subunit beta' [K03046; EC 2.7.7.6]
  NQ558_12795: DNA-directed RNA polymerase subunit alpha [K03040; EC 2.7.7.6]
  rpoZ (NQ558_08095): DNA-directed RNA polymerase subunit omega [K03060; EC 2.7.7.6]
